One subsystem of Psychrobacter_glaciei_A18_bc62__testmultiplegenomes_RAST_fbamodel_SEED_model (TheMEMOLab/SalmonMicrobialGenomeAtlas_SMGA), a genome-scale metabolic model of Psychrobacter glaciei: 3 reactions and 3 genes.
The model file names no subsystems; reactions are grouped by the subsystem or pathway that their identifiers have in BiGG, VMH, KEGG or MetaCyc, so a group may be only a fragment of its pathway.

reaction | equation | compartment | EC | gene rule | PMID
UDP-N-acetylmuramate:L-alanine ligase (ADP-forming) | ATP + L-Alanine + UDP-MurNAc → ADP + Phosphate + H+ + UDP-N-acetylmuramoyl-L-alanine | cytosol_0 | 6.3.2.8 | Psychrobacter_glaciei_A18_bc62__testmultiplegenomes.RAST.CDS.248 | -
UDP-N-acetylmuramoyl-L-alanine:D-glutamate ligase(ADP-forming) | ATP + D-Glutamate + UDP-N-acetylmuramoyl-L-alanine → ADP + Phosphate + H+ + UDP-N-acetylmuramoyl-L-alanyl-D-glutamate | cytosol_0 | 6.3.2.9 | Psychrobacter_glaciei_A18_bc62__testmultiplegenomes.RAST.CDS.2899 | -
glutamate racemase | L-Glutamate ⇌ D-Glutamate | cytosol_0 | 5.1.1.3 | Psychrobacter_glaciei_A18_bc62__testmultiplegenomes.RAST.CDS.11 | -

Genes: Psychrobacter_glaciei_A18_bc62__testmultiplegenomes.RAST.CDS.248, Psychrobacter_glaciei_A18_bc62__testmultiplegenomes.RAST.CDS.2899, Psychrobacter_glaciei_A18_bc62__testmultiplegenomes.RAST.CDS.11

Subsystem: D-Glutamine and D-glutamate metabolism